# Phenazine biosynthesis - Curtobacterium sp. BH-2-1-1
KEGG pathway cub00405
Organism: Curtobacterium sp. BH-2-1-1 (Prokaryotes > Bacteria > Actinomycetota > Curtobacterium)
Projected from a reference pathway through KEGG orthologs, so not all of it need apply to this organism.
Class: Metabolism > Biosynthesis of other secondary metabolites

Reactions:
- (1R,10aS)-1,4,10,10a-Tetrahydrophenazine-1-carboxylate => (10aS)-10,10a-Dihydrophenazine-1-carboxylate. (1R,10aS)-1,4,10,10a-Tetrahydrophenazine-1-carboxylate + Oxygen <=> (10aS)-10,10a-Dihydrophenazine-1-carboxylate + Hydrogen peroxide (R11491, EC 1.10.3.16). Catalysed by dihydrophenazinedicarboxylate synthase: BJK06_09775.
- Chorismate => Anthranilate. Chorismate + L-Glutamine <=> Anthranilate + Pyruvate + L-Glutamate (R00986, EC 4.1.3.27). Catalysed by anthranilate synthase component I: BJK06_00255.
- (1R,6R)-1,4,5,5a,6,9-Hexahydrophenazine-1,6-dicarboxylate => (1R,10aS)-1,4,10,10a-Tetrahydrophenazine-1,6-dicarboxylate. (1R,6R)-1,4,5,5a,6,9-Hexahydrophenazine-1,6-dicarboxylate + Oxygen <=> (1R,10aS)-1,4,10,10a-Tetrahydrophenazine-1,6-dicarboxylate + Hydrogen peroxide (R11489, EC 1.10.3.16). Catalysed by dihydrophenazinedicarboxylate synthase: BJK06_09775.
- (1R,10aS)-1,4,10,10a-Tetrahydrophenazine-1,6-dicarboxylate => (5aS)-5,5a-Dihydrophenazine-1,6-dicarboxylate. (1R,10aS)-1,4,10,10a-Tetrahydrophenazine-1,6-dicarboxylate + Oxygen <=> (5aS)-5,5a-Dihydrophenazine-1,6-dicarboxylate + Hydrogen peroxide (R11490, EC 1.10.3.16). Catalysed by dihydrophenazinedicarboxylate synthase: BJK06_09775.
- (1R)-1,4,5,10-Tetrahydrophenazine-1-carboxylate => 5,10-Dihydrophenazine-1-carboxylate. (1R)-1,4,5,10-Tetrahydrophenazine-1-carboxylate + Oxygen <=> 5,10-Dihydrophenazine-1-carboxylate + Hydrogen peroxide (R11492, EC 1.10.3.16). Catalysed by dihydrophenazinedicarboxylate synthase: BJK06_09775.
